Organism: Herbiconiux flava. Proteins placed by automatic annotation (unreviewed entries).

Sub-pathway: FMN from riboflavin (ATP route)
Step 1 of 1: riboflavin kinase (EC 2.7.1.26); FAD synthase (EC 2.7.7.2). Genes: BJ984_002783 (A0A852SS89)
  riboflavin + ATP = FMN + ADP + H(+) [RHEA:14357]
  FMN + ATP + H(+) = FAD + diphosphate [RHEA:17237]

Pathway: FMN biosynthesis (cofactor biosynthesis) in Herbiconiux flava.
